Path2Models BMID000000142552: Chloroalkane and chloroalkene degradation
Organism: Verticillium albo-atrum (strain VaMs.102 / ATCC MYA-4576 / FGSC 10136)
6 reactions and 7 genes.
The model assigns no subsystems; reactions are grouped by the KEGG pathway of their KEGG reaction, so a group may be only a fragment of its pathway. Arrows are two-way because the pipeline did not curate directions.

reaction | equation | compartment | EC | gene rule | PMID
MNXR9912_i: Chloroacetic acid halidohydrolase | H(+) + glycolate + Cl(-) <=> chloroacetate + H2O | intracellular | 3.8.1.10, 3.8.1.2, 3.8.1.3, 3.8.1.9 | VDBG_00307 | -
MNXR16009_i: Chloroacetaldehyde:NAD+ oxidoreductase | 2 H(+) + NADH(2-) + chloroacetate <=> chloroacetaldehyde + H2O + NAD(+) | intracellular | 1.2.1.-, 1.2.1.3 | VDBG_01542 | -
MNXR15972_i: trans-3-Chloro-2-propene-1-ol:NAD+ oxidoreductase | H(+) + NADH(2-) + trans-3-Chloroallyl aldehyde <=> 3-chloroprop-2-en-1-ol + NAD(+) | intracellular | 1.1.1.1 | VDBG_00595 or VDBG_03060 or VDBG_05565 or VDBG_06404 or VDBG_09458 | -
MNXR15973_i: cis-3-chloro-2-propene-1-ol:NAD+ oxidoreductase | H(+) + NADH(2-) + cis-3-Chloroallyl aldehyde <=> cis-3-chloroprop-2-en-1-ol + NAD(+) | intracellular | 1.1.1.1 | VDBG_00595 or VDBG_03060 or VDBG_05565 or VDBG_06404 or VDBG_09458 | -
MNXR15975_i: R05237 | H2O + trans-3-Chloroallyl aldehyde <=> 2 H(+) + 3-chloroacrylate | intracellular | 1.2.1.3 | VDBG_01542 | -
MNXR59811_i: R05238 | H2O + cis-3-Chloroallyl aldehyde <=> 2 H(+) + cis-3-Chloroacrylic acid | intracellular | 1.2.1.3 | VDBG_01542 | -

Genes: VDBG_00307, VDBG_00595, VDBG_03060, VDBG_05565, VDBG_06404, VDBG_09458, VDBG_01542